Organism: Solanum tuberosum
Source: MapMan bin assignment (PLAZA 5.0)

Genes assigned to this bin (1):
- LOC102587067 (37S ribosomal protein S9, mitochondrial)

MapMan bin: Protein biosynthesis > organelle machinery > mitochondrial ribosome > small ribosomal subunit proteome > component mtRPS9
Identifier: 17.7.1.2.7
Parent bin: Protein biosynthesis > organelle machinery > mitochondrial ribosome > small ribosomal subunit proteome
